# Galactose metabolism - Pseudoalteromonas arctica
KEGG pathway part00052
Organism: Pseudoalteromonas arctica (Prokaryotes > Bacteria > other Gammaproteobacteria > Pseudoalteromonas)
Derived from the reference map by orthology, which does not show that the pathway is active here.
Class: Metabolism > Carbohydrate metabolism

## Galactose degradation, Leloir pathway, galactose => alpha-D-glucose-1P (module M00632, complete in this genome)
1. D-Galactose <=> alpha-D-Galactose (R10619, EC 5.1.3.3). Catalysed by aldose 1-epimerase: galM (PARC_a0209).
2. alpha-D-Galactose => alpha-D-Galactose 1-phosphate. ATP + alpha-D-Galactose <=> ADP + alpha-D-Galactose 1-phosphate (R01092, EC 2.7.1.6). Catalysed by galactokinase: galK (PARC_a2170), galK (PARC_a0251), galK (PARC_a1714).
3. alpha-D-Galactose 1-phosphate + UDP-glucose <=> UDP-alpha-D-galactose + D-Glucose 1-phosphate. UDP-glucose + alpha-D-Galactose 1-phosphate <=> D-Glucose 1-phosphate + UDP-alpha-D-galactose (R00955, EC 2.7.7.12). Catalysed by UDPglucose--hexose-1-phosphate uridylyltransferase: galT (PARC_a2171), PARC_a0252, galT (PARC_a1713).
4. UDP-alpha-D-galactose <=> UDP-glucose. UDP-glucose <=> UDP-alpha-D-galactose (R00291, EC 5.1.3.2). Catalysed by UDP-glucose 4-epimerase: galE (PARC_a2169), galE (PARC_a0253), galE (PARC_a0628).

## Further reactions
D-Galactonate => 2-Dehydro-3-deoxy-D-galactonate. D-Galactonate <=> 2-Dehydro-3-deoxy-D-galactonate + H2O (R03033, EC 4.2.1.6). Catalysed by galactonate dehydratase: PARC_a3618.
2-Dehydro-3-deoxy-D-galactonate => 2-Dehydro-3-deoxy-6-phospho-D-galactonate. ATP + 2-Dehydro-3-deoxy-D-galactonate <=> ADP + 2-Dehydro-3-deoxy-6-phospho-D-galactonate (R03387, EC 2.7.1.58). Catalysed by 2-dehydro-3-deoxygalactonokinase: dgoK (PARC_a0246).
Lactose => alpha-D-Glucose + D-Galactose. Lactose + H2O <=> alpha-D-Glucose + D-Galactose (R01678, EC 3.2.1.23). Catalysed by beta-galactosidase: lacZ (PARC_a3210).
alpha-D-Glucose <=> alpha-D-Glucose 6-phosphate. ATP + alpha-D-Glucose <=> ADP + alpha-D-Glucose 6-phosphate (R01786, EC 2.7.1.2). Catalysed by glucokinase: glk (PARC_a2290).
Galactan => D-Galactose. Galactan + H2O <=> D-Galactose + Galactan (R01105, EC 3.2.1.23). Catalysed by beta-galactosidase: lacZ.
alpha-D-Galactosyl-(1->3)-1D-myo-inositol <=> D-Galactose + myo-Inositol. alpha-D-Galactosyl-(1->3)-1D-myo-inositol + H2O <=> myo-Inositol + D-Galactose (R01194, EC 3.2.1.22). Catalysed by alpha-galactosidase: rafA (PARC_a0217), PARC_a1715.
Raffinose => Sucrose. Raffinose + H2O <=> D-Galactose + Sucrose (R01103, EC 3.2.1.22). Catalysed by alpha-galactosidase: rafA, PARC_a1715.
Sucrose => D-Glucose + D-Fructose. Sucrose + H2O <=> D-Fructose + D-Glucose (R00801, EC 3.2.1.20). Catalysed by alpha-glucosidase: malZ (PARC_a2301), malZ (PARC_a1720), malZ (PARC_a3749).
Melibiose => D-Galactose + D-Glucose. Melibiose + H2O <=> D-Galactose + D-Glucose (R01101, EC 3.2.1.22). Catalysed by alpha-galactosidase: rafA, PARC_a1715.
Stachyose => D-Galactose + Raffinose. Stachyose + H2O <=> Raffinose + D-Galactose (R03634, EC 3.2.1.22). Catalysed by alpha-galactosidase: rafA, PARC_a1715.
D-Gal alpha 1->6D-Gal alpha 1->6D-Glucose => Melibiose + D-Galactose. D-Gal alpha 1->6D-Gal alpha 1->6D-Glucose + H2O <=> D-Galactose + Melibiose (R05549, EC 3.2.1.22). Catalysed by alpha-galactosidase: rafA, PARC_a1715.
D-Glucose 1-phosphate <=> UDP-glucose. UTP + D-Glucose 1-phosphate <=> Diphosphate + UDP-glucose (R00289, EC 2.7.7.9). Catalysed by UTP--glucose-1-phosphate uridylyltransferase: galU (PARC_a1019), galU (PARC_a2413), galU (PARC_a3483).
D-Glucose 1-phosphate <=> alpha-D-Glucose 6-phosphate (R00959, EC 5.4.2.2). Catalysed by phosphoglucomutase: pgm (PARC_a1888).
3-beta-D-Galactosyl-sn-glycerol <=> Glycerol + D-Galactose. 3-beta-D-Galactosyl-sn-glycerol + H2O <=> D-Galactose + Glycerol (R01104, EC 3.2.1.22). Catalysed by alpha-galactosidase: rafA, PARC_a1715.
Epimelibiose <=> D-Mannose + D-Galactose. Epimelibiose + H2O <=> D-Mannose + D-Galactose (R01329, EC 3.2.1.22). Catalysed by alpha-galactosidase: rafA, PARC_a1715.
Melibiitol <=> D-Sorbitol + D-Galactose. Melibiitol + H2O <=> D-Sorbitol + D-Galactose (R02926, EC 3.2.1.22). Catalysed by alpha-galactosidase: rafA, PARC_a1715.

## Modules complete in this genome
Galactose degradation, Leloir pathway, galactose => alpha-D-glucose-1P (M00632)
UDP-Gal biosynthesis, Gal => UDP-Gal (M00554)
